Urate degradation in Eutypa lata UCREL1

Class: Purine metabolism. Proteins placed by automatic annotation (unreviewed entries).

Sub-pathway: (S)-allantoin from urate
Step 1 of 3: factor independent urate hydroxylase (EC 1.7.3.3). Genes: UCREL1_184 (M7TS32)
  urate + O2 + H2O = 5-hydroxyisourate + H2O2 [RHEA:21368]
